Lysine biosynthesis VI

Organism: Capsicum annuum
Source: Plant Reactome R-CAN-1119419; GO: obsolete L-lysine biosynthetic process via diaminopimelate (GO:0009089)

Inferred computationally, by protein orthology, from the curated rice pathway; names of forms and residue numbers follow that pathway's proteins.

Part of: Amino acid biosynthesis

Steps (the source gives no order; links and order are inferred where one step's product is used by another):

Step 1: aspartate kinase plastidic
Equation: L-Asp + ATP => 4-Phospho-L-aspartate + ADP
Compartment: plastid stroma
Enzyme or catalyst: aspartate kinase, aspartate kinase activity (EC 2.7.2.4)
Where:
  L-Asp = L-aspartate(1-)
  4-Phospho-L-aspartate = 4-phospho-L-aspartic acid
  aspartate kinase = any of LOC107838766, Homologues of bifunctional aspartokinase/homoserine dehydrogenase (LOC_OS08G25390.1)
  Homologues of bifunctional aspartokinase/homoserine dehydrogenase (LOC_OS08G25390.1) = any of LOC107879648, LOC107867926
Followed by: step 2

Step 2: aspartate-semialdehyde dehydrogenase plastidic
Equation: 4-Phospho-L-aspartate + NADPH + H+ => L-Aspartate 4-semialdehyde + NADP+ + Pi
Compartment: plastid stroma
Enzyme or catalyst: T459_21215, aspartate-semialdehyde dehydrogenase (NADP+) activity (EC 1.2.1.11)
Where:
  L-Aspartate 4-semialdehyde = L-aspartic 4-semialdehyde
Follows, from another pathway: aspartate kinase (in Homoserine biosynthesis)
Followed by: step 3

Step 3: dihydrodipicolinate synthase plastidic
Equation: L-Aspartate 4-semialdehyde + PYR => 2,3-Dihydrodipicolinate + 2 H2O
Compartment: plastid stroma
Enzyme or catalyst: Homologues of dihydrodipicolinate synthase (LOC_OS04G18200.1), amine-lyase activity (EC 4.3.3)
Where:
  PYR = pyruvate
  2,3-Dihydrodipicolinate = (S)-2,3-dihydrodipicolinic acid
  Homologues of dihydrodipicolinate synthase (LOC_OS04G18200.1) = any of T459_26239, LOC107868126
Followed by: step 4

Step 4: dihydrodipicolinate reductase plastidic
Equation: 2,3-Dihydrodipicolinate + H+ + NAD(P)H => L-2,3,4,5-Tetrahydrodipicolinate + NAD(P)+
Compartment: plastid stroma
Enzyme or catalyst: dihydrodipicolinate reductase, 4-hydroxy-tetrahydrodipicolinate reductase activity (EC 1.17.1.8)
Where:
  NAD(P)H = any of NADH, NADPH
  L-2,3,4,5-Tetrahydrodipicolinate = (S)-2,3,4,5-tetrahydrodipicolinate(2-)
  NAD(P)+ = any of NAD+, NADP+
  dihydrodipicolinate reductase = any of LOC107855249, T459_09264
Follows, from another pathway: dihydrodipicolinate synthase (in Lysine biosynthesis I)
Followed by: step 5

Step 5: diaminopimelate aminotransferase plastidic
Equation: L-2,3,4,5-Tetrahydrodipicolinate + L-Glu + H2O => LL-2,6-Diaminopimelate + 2OG
Compartment: plastid stroma
Enzyme or catalyst: diaminopimelate aminotransferase, transaminase activity (EC 2.6.1)
Where:
  L-Glu = L-glutamate(1-)
  LL-2,6-Diaminopimelate = LL-2,6-diaminopimelic acid
  2OG = 2-oxoglutarate(2-)
  diaminopimelate aminotransferase = any of T459_28044, Homologues of diaminopimelate aminotransferase (LOC_Os03g18810)
  Homologues of diaminopimelate aminotransferase (LOC_Os03g18810) = any of T459_30411, LOC107875756, T459_22908
Follows, from another pathway: dihydrodipicolinate reductase (in Lysine biosynthesis I)

Step 6: diaminopimelate decarboxylase plastidic
Equation: H+ + meso-diaminopimelate => CO2 + L-Lys
Compartment: plastid stroma
Enzyme or catalyst: LOC107840425, diaminopimelate decarboxylase activity (EC 4.1.1.20)
Where:
  meso-diaminopimelate = meso-2,6-diaminopimelic acid
  L-Lys = L-lysinium(1+)

Members (13): LOC107838766, LOC107840425, LOC107855249, LOC107867926, LOC107868126, LOC107875756, LOC107879648, T459_09264, T459_21215, T459_22908, T459_26239, T459_28044, T459_30411